A KEGG organism pathway
Organism: Virgibacillus salarius (Prokaryotes > Bacteria > Bacilli > Virgibacillus)
The steps and any description are KEGG's general ones. This genome's genes are matched to them by orthology.
Only part of this genome's gene assignments is listed here.

Reaction sequence 1 (genes listed for only part of it):
(1) L-Aspartate => Iminoaspartate. L-Aspartate + Oxygen <=> Iminoaspartate + Hydrogen peroxide (R00481, EC 1.4.3.16). Catalysed by L-aspartate oxidase: nadB (PD280_03200).
(2) Iminoaspartate => Quinolinate. Quinolinate + 2 H2O + Orthophosphate <=> Iminoaspartate + Glycerone phosphate (R04292, EC 2.5.1.72). Catalysed by quinolinate synthase: nadA (PD280_03210).
(3) Quinolinate => Nicotinate D-ribonucleotide. Nicotinate D-ribonucleotide + Diphosphate + CO2 <=> Quinolinate + 5-Phospho-alpha-D-ribose 1-diphosphate (R03348, EC 2.4.2.19). Catalysed by nicotinate-nucleotide pyrophosphorylase (carboxylating): nadC (PD280_03205).
(4) Nicotinate D-ribonucleotide <=> Deamino-NAD+. Reaction R03005.
(5) Deamino-NAD+ => NAD+. ATP + Deamino-NAD+ + Ammonia <=> AMP + Diphosphate + NAD+ (R00189, EC 6.3.1.5). Catalysed by NAD+ synthase: nadE (PD280_14645).

Further reactions:
  Nicotinate D-ribonucleotide <=> Nicotinate. Nicotinate D-ribonucleotide + Diphosphate + ADP + Orthophosphate <=> Nicotinate + 5-Phospho-alpha-D-ribose 1-diphosphate + ATP + H2O + H+ (R01724, EC 6.3.4.21). Catalysed by nicotinate phosphoribosyltransferase: PD280_13660.
  Nicotinate D-ribonucleotide => Nicotinate D-ribonucleoside. Nicotinate D-ribonucleotide + H2O <=> Nicotinate D-ribonucleoside + Orthophosphate (R03346, EC 3.1.3.5). Catalysed by 5'/3'-nucleotidase: surE (PD280_04690).
  Nicotinamide D-ribonucleotide => Nicotinamide-beta-riboside. Nicotinamide D-ribonucleotide + H2O <=> Nicotinamide-beta-riboside + Orthophosphate (R02323, EC 3.1.3.5). Catalysed by 5'/3'-nucleotidase: surE.

Name of this pathway: Nicotinate and nicotinamide metabolism - Virgibacillus salarius
KEGG pathway vss00760
Class: Metabolism > Metabolism of cofactors and vitamins
